Chlorella Ohadii GEM (fayazsoleymani/c_ohadii_GEM): sphingolipid biosynthesis (yeast)
Organism: Chlorella ohadii
3 reactions and 3 genes.
The model file names no subsystems; reactions are grouped by the subsystem or pathway that their identifiers have in BiGG, VMH, KEGG or MetaCyc, so a group may be only a fragment of its pathway.

1. inositol phosphorylceramide mannosyltransferase, EC 2.4.1.370
   IPC + GDP-alpha-D-mannose => VLC-MIPC + H+ + GDP  (endoplasmicReticulum)
   Genes: KAI7835342.1

2. serine C-palmitoyltransferase;serine palmitoyltransferase, EC 2.3.1.50
   palmitoyl-CoA [endoplasmicReticulum] + H+ [endoplasmicReticulum] + L-serine [endoplasmicReticulum] + 0.000227724 prot_KAI7843526.1 [0] => 3-dehydrosphinganine [endoplasmicReticulum] + CO2 [endoplasmicReticulum] + CoA [endoplasmicReticulum]
   Genes: KAI7838288.1

3. 3-ketosphinganine reductase;3-dehydrosphinganine reductase;3-ketodihydrosphinganine (C18) reductase;3-ketodihydrosphinganine reductase;3-ketodihydrosphingosine reductase, EC 1.1.1.102
   3-dehydrosphinganine + H+ + NADPH => sphinganine + NADP+  (endoplasmicReticulum)
   Genes: KAI7846394.1